A KEGG organism pathway
Organism: Corynebacterium urealyticum DSM 7111 (Prokaryotes > Bacteria > Actinomycetota > Corynebacterium)
Projected from a reference pathway through KEGG orthologs, so not all of it need apply to this organism.

[Reactions]
- 3-Hydroxyanthranilate => Cinnavalininate. 2 3-Hydroxyanthranilate + 4 Oxygen <=> Cinnavalininate + 2 Superoxide + 2 Hydrogen peroxide + 2 H+ (R02670, EC 1.11.1.6). Catalysed by catalase: katA (CU7111_1815).
- (Indol-3-yl)acetamide => Indole-3-acetate. (Indol-3-yl)acetamide + H2O <=> Indole-3-acetate + Ammonia (R03096, EC 3.5.1.4). Catalysed by amidase: CU7111_1042, CU7111_0140.
- 2-Oxoadipate => Glutaryl-CoA. 2-Oxoadipate + CoA + NAD+ <=> Glutaryl-CoA + CO2 + NADH + H+ (R01933, EC 1.2.1.-). Catalysed by dihydrolipoyl dehydrogenase: lpd (CU7111_1773).
- Crotonoyl-CoA => (S)-3-Hydroxybutanoyl-CoA. (S)-3-Hydroxybutanoyl-CoA <=> Crotonoyl-CoA + H2O (R03026, EC 4.2.1.17). Catalysed by enoyl-CoA hydratase: echA3 (CU7111_1534); 3-hydroxyacyl-CoA dehydrogenase / enoyl-CoA hydratase / 3-hydroxybutyryl-CoA epimerase: fadB1 (CU7111_0185).
- (S)-3-Hydroxybutanoyl-CoA => Acetoacetyl-CoA. (S)-3-Hydroxybutanoyl-CoA + NAD+ <=> Acetoacetyl-CoA + NADH + H+ (R01975, EC 1.1.1.35). Catalysed by 3-hydroxyacyl-CoA dehydrogenase / enoyl-CoA hydratase / 3-hydroxybutyryl-CoA epimerase: fadB1.
- Acetoacetyl-CoA => Acetyl-CoA. 2 Acetyl-CoA <=> CoA + Acetoacetyl-CoA (R00238, EC 2.3.1.9). Catalysed by acetyl-CoA C-acetyltransferase: fadA2 (CU7111_0517), fadA1 (CU7111_0186), fadA3 (CU7111_1116).

Name of this pathway: Tryptophan metabolism - Corynebacterium urealyticum DSM 7111
KEGG pathway cua00380
Class: Metabolism > Amino acid metabolism
